Ribosome 30S subunit in Candidatus Gromoviella agglomerans Sp8-1

Genome GCF_021065005.1 (Alphaproteobacteria); 20 of 21 orthologous groups present.

- RpsA, Ribosomal protein S1 (COG0539): Gromo_RS00495 (WP_231159018.1, 567 aa)
- RpsB, Ribosomal protein S2 (COG0052): Gromo_RS01695 (WP_231158740.1, 263 aa)
- RpsC, Ribosomal protein S3 (COG0092): Gromo_RS02325 (WP_231158852.1, 225 aa)
- RpsD, Ribosomal protein S4 or related protein (COG0522): Gromo_RS01500 (WP_231158708.1, 207 aa)
- RpsE, Ribosomal protein S5 (COG0098): Gromo_RS02380 (WP_231158863.1, 170 aa)
- RpsF, Ribosomal protein S6 (COG0360): Gromo_RS01845 (WP_231158768.1, 169 aa)
- RpsG, Ribosomal protein S7 (COG0049): Gromo_RS02275 (WP_231158843.1, 165 aa)
- RpsH, Ribosomal protein S8 (COG0096): Gromo_RS02365 (WP_231158860.1, 127 aa)
- RpsI, Ribosomal protein S9 (COG0103): Gromo_RS02455 (WP_231158878.1, 133 aa)
- RpsJ, Ribosomal protein S10 (COG0051): Gromo_RS02290 (WP_231158846.1, 106 aa)
- RpsK, Ribosomal protein S11 (COG0100): Gromo_RS01005 (WP_231159172.1, 142 aa)
- RpsL, Ribosomal protein S12 (COG0048): Gromo_RS02270 (WP_231158842.1, 128 aa)
- RpsM, Ribosomal protein S13 (COG0099): Gromo_RS01010 (WP_231159181.1, 116 aa)
- RpsN, Ribosomal protein S14 (COG0199): Gromo_RS02360 (WP_231158859.1, 101 aa)
- RpsO, Ribosomal protein S15P/S13E (COG0184): Gromo_RS02560 (WP_231158894.1, 89 aa)
- RpsP, Ribosomal protein S16 (COG0228): Gromo_RS02000 (WP_231158795.1, 121 aa)
- RpsQ, Ribosomal protein S17 (COG0186): Gromo_RS02340 (WP_231158855.1, 82 aa)
- RpsR, Ribosomal protein S18 (COG0238): Gromo_RS01845 (WP_231158768.1, 169 aa)
- RpsS, Ribosomal protein S19 (COG0185): Gromo_RS02315 (WP_231158850.1, 91 aa)
- RpsT, Ribosomal protein S20 (COG0268): Gromo_RS02645 (WP_231158911.1, 87 aa)
Not found in this genome: RpsU (COG0828)
